A KEGG organism pathway
Organism: Phalacrocorax aristotelis (European shag) (Eukaryotes > Animals > Birds > other Neoaves)
The steps and any description are KEGG's general ones. This genome's genes are matched to them by orthology.
Only part of this genome's gene assignments is listed here.

[Reactions]
  cis-4-Hydroxy-D-proline => 1-Pyrroline-4-hydroxy-2-carboxylate. cis-4-Hydroxy-D-proline + Oxygen <=> 1-Pyrroline-4-hydroxy-2-carboxylate + Hydrogen peroxide (R04221, EC 1.4.3.3). Catalysed by D-amino-acid oxidase: DAO (142064654).
  D-Ornithine => 5-Amino-2-oxopentanoic acid. D-Ornithine + H2O + Oxygen <=> 5-Amino-2-oxopentanoic acid + Ammonia + Hydrogen peroxide (R02457, EC 1.4.3.3). Catalysed by D-amino-acid oxidase: DAO.
  D-Arginine => 5-Guanidino-2-oxopentanoate. D-Arginine + H2O + Oxygen <=> 5-Guanidino-2-oxopentanoate + Ammonia + Hydrogen peroxide (R02923, EC 1.4.3.3). Catalysed by D-amino-acid oxidase: DAO.
  D-Aspartate => Oxaloacetate. D-Aspartate + H2O + Oxygen <=> Oxaloacetate + Ammonia + Hydrogen peroxide (R00359, EC 1.4.3.1). Catalysed by D-aspartate oxidase: DDO (142054640).
  D-Glutamine => D-Glutamate. D-Glutamine + H2O <=> D-Glutamate + Ammonia (R01579, EC 3.5.1.2). Catalysed by glutaminase: GLS (142057601).
  D-Glutamate => 5-Oxo-D-proline. D-Glutamate <=> 5-Oxo-D-proline + H2O (R01583, EC 4.2.1.48). Catalysed by D-glutamate cyclase: DGLUCY (142061967).
  L-Serine <=> D-Serine (R00589, EC 5.1.1.18). Catalysed by serine racemase: SRR (142066273).
  D-Serine <=> Pyruvate. D-Serine <=> Pyruvate + Ammonia (R00221, EC 4.3.1.18). Catalysed by D-serine ammonia-lyase: 142052254.
  D-Proline => 1-Pyrroline-2-carboxylate. D-Proline + Oxygen <=> 1-Pyrroline-2-carboxylate + Hydrogen peroxide (R02894, EC 1.4.3.3). Catalysed by D-amino-acid oxidase: DAO.

This pathway is D-Amino acid metabolism - Phalacrocorax aristotelis (European shag).
KEGG pathway parx00470
Class: Metabolism > Metabolism of other amino acids
